Organism: Lupinus albus
Source: MapMan bin assignment (PLAZA 5.0)

Genes assigned to this bin (1):
- Lalb_Chr07g0185001

MapMan bin: Amino acid metabolism > biosynthesis > shikimate family > phenylalanine and tyrosine > prephenate aminotransferase (PPA-AT)
Identifier: 4.1.5.2.2
Parent bin: Amino acid metabolism > biosynthesis > shikimate family > phenylalanine and tyrosine
